Organism: [Bacteroides] pectinophilus ATCC 43243. Proteins placed by automatic annotation (unreviewed entries).

Other members. Genes: lspA (BACPEC_00331, B7ANS7)

Pathway: lipoprotein biosynthesis (signal peptide cleavage) (protein modification) in [Bacteroides] pectinophilus ATCC 43243.
